Glycerol degradation via glycerol kinase pathway in Bucorvus abyssinicus

Class: Polyol metabolism. Proteins placed by automatic annotation (unreviewed entries).

Other members. Genes: Gk_0 (BUCABY_R13389, A0A7K4YIZ3)
